Organism: Photorhabdus namnaonensis. Proteins placed by automatic annotation (unreviewed entries).

Sub-pathway: 4-amino-4-deoxy-alpha-L-arabinose undecaprenyl phosphate from UDP-4-deoxy-4-formamido-beta-L-arabinose and undecaprenyl phosphate
Step 1 of 2: undecaprenyl-phosphate 4-deoxy-4-formamido-L-arabinose transferase (EC 2.4.2.53). Genes: arnC (Phpb_03520, A0A1B8YE82)
  UDP-4-deoxy-4-formamido-beta-L-arabinose + di-trans,octa-cis-undecaprenyl phosphate = 4-deoxy-4-formamido-alpha-L-arabinopyranosyl di-trans,octa-cis-undecaprenyl phosphate + UDP [RHEA:27722]
Step 2 of 2: 4-deoxy-4-formamido-L-arabinose-phosphoundecaprenol deformylase (EC 3.5.1.n3). Genes: arnD (Phpb_03522, A0A1B8YEB2)
  4-deoxy-4-formamido-alpha-L-arabinopyranosyl di-trans,octa-cis-undecaprenyl phosphate + H2O = 4-amino-4-deoxy-alpha-L-arabinopyranosyl di-trans,octa-cis-undecaprenyl phosphate + formate [RHEA:27734]

Pathway: 4-amino-4-deoxy-alpha-L-arabinose undecaprenyl phosphate biosynthesis (glycolipid biosynthesis) in Photorhabdus namnaonensis.
